Oxidative phosphorylation in Thermomonospora curvata DSM 43183

Class: Energy metabolism. Proteins placed by automatic annotation (unreviewed entries).

Member: cytochrome-c oxidase (EC 7.1.1.9). Genes: Tcur_3077 (D1A8Y1), Tcur_1561 (D1ABA1), Tcur_1960 (D1ADR7)
  4 Fe(II)-[cytochrome c] + O2 + 8 H(+)(in) = 4 Fe(III)-[cytochrome c] + 2 H2O + 4 H(+)(out) [RHEA:11436]
